Organism: Geminicoccaceae bacterium SCSIO 64248, genome GCA_029814805.1 (Alphaproteobacteria); 10 of 11 orthologous groups of one pathway present.

- IlvA, Threonine deaminase (COG1171; EC 4.3.1.19): P4R82_06230 (WGF89530.1, 330 aa), P4R82_07655 (WGF89797.1, 322 aa), P4R82_11930 (WGF90593.1, 329 aa), P4R82_15350 (WGF86839.1, 414 aa)
  L-threonine = 2-oxobutanoate + NH4(+)
- IlvB, Acetolactate synthase large subunit (COG0028; EC 2.2.1.6): P4R82_10660 (WGF90350.1, 593 aa), P4R82_12530 (WGF86295.1, 580 aa), P4R82_13635 (WGF86507.1, 553 aa), P4R82_18545 (WGF87457.1, 574 aa), P4R82_20150 (WGF87760.1, 516 aa), P4R82_20370 (WGF87804.1, 199 aa), P4R82_21770 (WGF88080.1, 564 aa), P4R82_22590 (WGF88234.1, 600 aa), P4R82_23825 (WGF90850.1, 593 aa), P4R82_24020 (WGF90881.1, 579 aa), P4R82_24460 (WGF90950.1, 593 aa)
  2 pyruvate + H(+) = (2S)-2-acetolactate + CO2
- IlvH, Acetolactate synthase small subunit (COG0440; EC 2.2.1.6): P4R82_22595 (WGF88235.1, 169 aa)
  2 pyruvate + H(+) = (2S)-2-acetolactate + CO2
- IlvC, Ketol-acid reductoisomerase (COG0059; EC 1.1.1.86): P4R82_13010 (WGF86385.1, 339 aa)
  (1) (2R)-2,3-dihydroxy-3-methylbutanoate + NADP(+) = (2S)-2-acetolactate + NADPH + H(+). (2) (2R,3R)-2,3-dihydroxy-3-methylpentanoate + NADP(+) = (S)-2-ethyl-2-hydroxy-3-oxobutanoate + NADPH + H(+)
- IlvD, Dihydroxyacid dehydratase (COG0129; EC 4.2.1.9): P4R82_00400 (WGF88420.1, 607 aa), P4R82_03210 (WGF88956.1, 562 aa), P4R82_06970 (WGF89663.1, 565 aa), P4R82_17460 (WGF87245.1, 588 aa), P4R82_18215 (WGF87392.1, 614 aa), P4R82_21015 (WGF87932.1, 578 aa)
  (2R)-2,3-dihydroxy-3-methylbutanoate = 3-methyl-2-oxobutanoate + H2O
- LeuA, Isopropylmalate synthase (COG0119; EC 2.3.3.13): P4R82_01825 (WGF88694.1, 285 aa), P4R82_03235 (WGF88961.1, 324 aa), P4R82_09345 (WGF90111.1, 517 aa), P4R82_15465 (WGF86860.1, 559 aa), P4R82_21275 (WGF87983.1, 311 aa), P4R82_22165 (WGF88150.1, 533 aa)
  3-methyl-2-oxobutanoate + acetyl-CoA + H2O = (2S)-2-isopropylmalate + CoA + H(+)
- LeuC, 3-isopropylmalate dehydratase large subunit (COG0065; EC 4.2.1.33): P4R82_16060 (WGF86975.1, 469 aa)
  (2R,3S)-3-isopropylmalate = (2S)-2-isopropylmalate
- LeuD, 3-isopropylmalate dehydratase small subunit (COG0066; EC 4.2.1.33): P4R82_16065 (WGF86976.1, 209 aa)
  (2R,3S)-3-isopropylmalate = (2S)-2-isopropylmalate
- IlvE, Branched-chain amino acid aminotransferase (COG0115; EC 2.6.1.42): P4R82_06345 (WGF89552.1, 313 aa), P4R82_06760 (WGF89628.1, 273 aa), P4R82_07915 (WGF89845.1, 279 aa), P4R82_11290 (WGF90468.1, 315 aa), P4R82_12700 (WGF86325.1, 284 aa), P4R82_15575 (WGF86882.1, 296 aa)
  L-leucine + 2-oxoglutarate = 4-methyl-2-oxopentanoate + L-glutamate
- AspB, Alanine aminotransferase (COG0436; EC 2.6.1.2): P4R82_03640 (WGF89039.1, 389 aa), P4R82_05255 (WGF89346.1, 403 aa), P4R82_08705 (WGF89994.1, 401 aa), P4R82_13110 (WGF86404.1, 408 aa), P4R82_15120 (WGF86794.1, 397 aa)
  L-alanine + 2-oxoglutarate = pyruvate + L-glutamate
Not found in this genome: TyrB (COG1448)

Pathway or system: Isoleucine, leucine, valine biosynthesis.
